Glycerophospholipid metabolism in Corynebacterium crudilactis JZ16
Subsystem of EMBL GEMs Corynebacterium crudilactis JZ16, a genome-scale metabolic model of Corynebacterium crudilactis JZ16. It holds 57 reactions and 9 genes.
The model file names no subsystems; reactions are grouped by the subsystem or pathway that their identifiers have in BiGG, VMH, KEGG or MetaCyc, so a group may be only a fragment of its pathway.

reaction | equation | compartment | EC | gene rule | PMID
2-acyl-glycerophospho-ethanolamine acyltransferase (n-C12:0) | 2-Acyl-sn-glycero-3-phosphoethanolamine (n-C12:0) + ATP + Dodecanoate (n-C12:0) -> AMP + Phosphatidylethanolamine (didodecanoyl, n-C12:0) + Diphosphate | cytosol | - | - | -
2-acyl-glycerophospho-ethanolamine acyltransferase (n-C14:0) | 2-Acyl-sn-glycero-3-phosphoethanolamine (n-C14:0) + ATP + Tetradecanoate (n-C14:0) -> AMP + Phosphatidylethanolamine (ditetradecanoyl, n-C14:0) + Diphosphate | cytosol | - | - | -
2-acyl-glycerophospho-ethanolamine acyltransferase (n-C14:1) | 2-Acyl-sn-glycero-3-phosphoethanolamine (n-C14:1) + ATP + Tetradecenoate (n-C14:1) -> AMP + Phosphatidylethanolamine (ditetradec-7-enoyl, n-C14:1) + Diphosphate | cytosol | - | - | -
2-acyl-glycerophospho-ethanolamine acyltransferase (n-C16:0) | 2-Acyl-sn-glycero-3-phosphoethanolamine (n-C16:0) + ATP + Hexadecanoate (n-C16:0) -> AMP + Phosphatidylethanolamine (dihexadecanoyl, n-C16:0) + Diphosphate | cytosol | 2.3.1.40 | - | -
2-acyl-glycerophospho-ethanolamine acyltransferase (n-C16:1) | 2-Acyl-sn-glycero-3-phosphoethanolamine (n-C16:1) + ATP + Hexadecenoate (n-C16:1) -> AMP + Phosphatidylethanolamine (dihexadec-9enoyl, n-C16:1) + Diphosphate | cytosol | - | - | -
2-acyl-glycerophospho-ethanolamine acyltransferase (n-C18:0) | 2-Acyl-sn-glycero-3-phosphoethanolamine (n-C18:0) + ATP + Octadecanoate (n-C18:0) -> AMP + Phosphatidylethanolamine (dioctadecanoyl, n-C18:0) + Diphosphate | cytosol | 2.3.1.40 | - | -
Diacylglycerol kinase (n-C12:0) | 1,2-Diacyl-sn-glycerol (didodecanoyl, n-C12:0) + ATP -> ADP + H+ + 1,2-didodecanoyl-sn-glycerol 3-phosphate | cytosol | - | WP_066567846.1 | -
CDP-diacylglycerol synthetase (n-C12:0) | CTP + H+ + 1,2-didodecanoyl-sn-glycerol 3-phosphate -> CDP-1,2-didodecanoylglycerol + Diphosphate | cytosol | 2.7.7.41 | WP_066566246.1 | -
Phosphatidylglycerol synthase (n-C12:0) | CDP-1,2-didodecanoylglycerol + Glycerol 3-phosphate -> CMP + H+ + Phosphatidylglycerophosphate (didodecanoyl, n-C12:0) | cytosol | 2.7.8.5 | - | -
Phosphatidylglycerol phosphate phosphatase (n-C14:0) | H2O + Phosphatidylglycerophosphate (didodecanoyl, n-C12:0) -> Phosphatidylglycerol (didodecanoyl, n-C12:0) + Phosphate | cytosol | 3.1.3.27 | - | -
Diacylglycerol kinase (n-C16:0) | 1,2-Diacyl-sn-glycerol (dihexadecanoyl, n-C16:0) + ATP -> ADP + H+ + 1,2-dihexadecanoyl-sn-glycerol 3-phosphate | cytosol | 2.7.1.107 | WP_066567846.1 | -
CDP-diacylglycerol synthetase (n-C16:0) | CTP + H+ + 1,2-dihexadecanoyl-sn-glycerol 3-phosphate -> CDP-1,2-dihexadecanoylglycerol + Diphosphate | cytosol | 2.7.7.41 | WP_066566246.1 or WP_074025619.1 | -
Phosphatidylglycerol synthase (n-C16:0) | CDP-1,2-dihexadecanoylglycerol + Glycerol 3-phosphate -> CMP + H+ + Phosphatidylglycerophosphate (dihexadecanoyl, n-C16:0) | cytosol | 2.7.8.5 | WP_074025485.1 | -
Phosphatidylglycerol phosphate phosphatase (n-C16:0) | H2O + Phosphatidylglycerophosphate (dihexadecanoyl, n-C16:0) -> Phosphatidylglycerol (dihexadecanoyl, n-C16:0) + Phosphate | cytosol | 3.1.3.27 | - | -
Diacylglycerol kinase (n-C16:1) | 1,2-Diacyl-sn-glycerol (dihexadec-9-enoyl, n-C16:1) + ATP -> ADP + H+ + 1,2-dihexadec-9-enoyl-sn-glycerol 3-phosphate | cytosol | - | WP_066567846.1 | -
CDP-diacylglycerol synthetase (n-C16:1) | CTP + H+ + 1,2-dihexadec-9-enoyl-sn-glycerol 3-phosphate -> CDP-1,2-dihexadec-9-enoylglycerol + Diphosphate | cytosol | 2.7.7.41 | WP_066566246.1 | -
Phosphatidylglycerol synthase (n-C16:1) | CDP-1,2-dihexadec-9-enoylglycerol + Glycerol 3-phosphate -> CMP + H+ + Phosphatidylglycerophosphate (dihexadec-9-enoyl, n-C16:1) | cytosol | 2.7.8.5 | - | -
Phosphatidylglycerol phosphate phosphatase (n-C16:1) | H2O + Phosphatidylglycerophosphate (dihexadec-9-enoyl, n-C16:1) -> Phosphatidylglycerol (dihexadec-9-enoyl, n-C16:1) + Phosphate | cytosol | 3.1.3.27 | - | -
Diacylglycerol kinase (n-C18:0) | 1,2-Diacyl-sn-glycerol (dioctadecanoyl, n-C18:0) + ATP -> ADP + H+ + 1,2-dioctadecanoyl-sn-glycerol 3-phosphate | cytosol | - | WP_066567846.1 | -
CDP-diacylglycerol synthetase (n-C18:0) | CTP + H+ + 1,2-dioctadecanoyl-sn-glycerol 3-phosphate -> CDP-1,2-dioctadecanoylglycerol + Diphosphate | cytosol | 2.7.7.41 | WP_066566246.1 | -
Phosphatidylglycerol synthase (n-C18:0) | CDP-1,2-dioctadecanoylglycerol + Glycerol 3-phosphate -> CMP + H+ + Phosphatidylglycerophosphate (dioctadecanoyl, n-C18:0) | cytosol | 2.7.8.5 | - | -
Phosphatidylglycerol phosphate phosphatase (n-C18:0) | H2O + Phosphatidylglycerophosphate (dioctadecanoyl, n-C18:0) -> Phosphatidylglycerol (dioctadecanoyl, n-C18:0) + Phosphate | cytosol | 3.1.3.27 | - | -
Diacylglycerol kinase (n-C18:1) | 1,2-Diacyl-sn-glycerol (dioctadec-11-enoyl, n-C18:1) + ATP -> ADP + H+ + 1,2-dioctadec-11-enoyl-sn-glycerol 3-phosphate | cytosol | - | WP_066567846.1 | -
CDP-diacylglycerol synthetase (n-C18:1) | CTP + H+ + 1,2-dioctadec-11-enoyl-sn-glycerol 3-phosphate -> CDP-1,2-dioctadec-11-enoylglycerol + Diphosphate | cytosol | 2.7.7.41 | WP_066566246.1 | -
Phosphatidylglycerol synthase (n-C18:1) | CDP-1,2-dioctadec-11-enoylglycerol + Glycerol 3-phosphate -> CMP + H+ + Phosphatidylglycerophosphate (dioctadec-11-enoyl, n-C18:1) | cytosol | 2.7.8.5 | - | -
Phosphatidylglycerol phosphate phosphatase (n-C18:1) | H2O + Phosphatidylglycerophosphate (dioctadec-11-enoyl, n-C18:1) -> Phosphatidylglycerol (dioctadec-11-enoyl, n-C18:1) + Phosphate | cytosol | 3.1.3.27 | - | -
Glycerophosphodiester phosphodiesterase (Glycerophosphoethanolamine) | Sn-Glycero-3-phosphoethanolamine + H2O -> Ethanolamine + Glycerol 3-phosphate + H+ | cytosol | 3.1.4.46 | WP_066565442.1 or WP_066568838.1 | -
Glycerol-3-phosphate dehydrogenase (NAD) | Glycerol 3-phosphate + NAD+ <-> Dihydroxyacetone phosphate + H+ + NADH | cytosol | 1.1.1.94 | WP_066565382.1 or WP_066565939.1 | -
Phosphatidylglycerol phosphate phosphatase (periplasm, n-C14:0) | H2O + Phosphatidylglycerophosphate (didodecanoyl, n-C12:0) -> Phosphatidylglycerol (didodecanoyl, n-C12:0) + Phosphate | periplasm | 3.1.3.27 | - | -
Cardiolipin synthase (periplasmic, n-C12:0) | 2 Phosphatidylglycerol (didodecanoyl, n-C12:0) <-> Cardiolipin (tetradodecanoyl, n-C12:0) + Glycerol | periplasm | - | WP_066569926.1 | -
Cardiolipin hydrolase (periplasm, n-C12:0) | Cardiolipin (tetradodecanoyl, n-C12:0) + H2O -> H+ + 1,2-didodecanoyl-sn-glycerol 3-phosphate + Phosphatidylglycerol (didodecanoyl, n-C12:0) | periplasm | - | - | -
Phosphatidate phosphatase (periplasmic, n-C12:0) | H2O + 1,2-didodecanoyl-sn-glycerol 3-phosphate -> 1,2-Diacyl-sn-glycerol (didodecanoyl, n-C12:0) + Phosphate | periplasm | - | - | -
Cardiolipin synthase (periplasmic, n-C16:0) | 2 Phosphatidylglycerol (dihexadecanoyl, n-C16:0) <-> Cardiolipin (tetrahexadecanoyl, n-C16:0) + Glycerol | periplasm | - | WP_066569926.1 | -
Cardiolipin hydrolase (periplasm, n-C16:0) | Cardiolipin (tetrahexadecanoyl, n-C16:0) + H2O -> H+ + 1,2-dihexadecanoyl-sn-glycerol 3-phosphate + Phosphatidylglycerol (dihexadecanoyl, n-C16:0) | periplasm | - | - | -
Phosphatidate phosphatase (periplasmic, n-C16:0) | H2O + 1,2-dihexadecanoyl-sn-glycerol 3-phosphate -> 1,2-Diacyl-sn-glycerol (dihexadecanoyl, n-C16:0) + Phosphate | periplasm | 3.1.3.4 | - | -
Cardiolipin synthase (periplasmic, n-C16:1) | 2 Phosphatidylglycerol (dihexadec-9-enoyl, n-C16:1) <-> Cardiolipin (tetrahexadec-9-enoyl, n-C16:1) + Glycerol | periplasm | - | WP_066569926.1 | -
Cardiolipin hydrolase (periplasm, n-C16:1) | Cardiolipin (tetrahexadec-9-enoyl, n-C16:1) + H2O -> H+ + 1,2-dihexadec-9-enoyl-sn-glycerol 3-phosphate + Phosphatidylglycerol (dihexadec-9-enoyl, n-C16:1) | periplasm | - | - | -
Phosphatidate phosphatase (periplasmic, n-C16:1) | H2O + 1,2-dihexadec-9-enoyl-sn-glycerol 3-phosphate -> 1,2-Diacyl-sn-glycerol (dihexadec-9-enoyl, n-C16:1) + Phosphate | periplasm | - | - | -
Cardiolipin synthase (periplasmic, n-C18:0) | 2 Phosphatidylglycerol (dioctadecanoyl, n-C18:0) <-> Cardiolipin (tetraoctadecanoyl, n-C18:0) + Glycerol | periplasm | - | WP_066569926.1 | -
Cardiolipin hydrolase (periplasm, n-C18:0) | Cardiolipin (tetraoctadecanoyl, n-C18:0) + H2O -> H+ + 1,2-dioctadecanoyl-sn-glycerol 3-phosphate + Phosphatidylglycerol (dioctadecanoyl, n-C18:0) | periplasm | - | - | -
Phosphatidate phosphatase (periplasmic, n-C18:0) | H2O + 1,2-dioctadecanoyl-sn-glycerol 3-phosphate -> 1,2-Diacyl-sn-glycerol (dioctadecanoyl, n-C18:0) + Phosphate | periplasm | - | - | -
Cardiolipin synthase (periplasmic, n-C18:1) | 2 Phosphatidylglycerol (dioctadec-11-enoyl, n-C18:1) <-> Cardiolipin (tetraoctadec-11-enoyl, n-C18:1) + Glycerol | periplasm | - | WP_066569926.1 | -
Cardiolipin hydrolase (periplasm, n-C18:1) | Cardiolipin (tetraoctadec-11-enoyl, n-C18:1) + H2O -> H+ + 1,2-dioctadec-11-enoyl-sn-glycerol 3-phosphate + Phosphatidylglycerol (dioctadec-11-enoyl, n-C18:1) | periplasm | - | - | -
Phosphatidate phosphatase (periplasmic, n-C18:1) | H2O + 1,2-dioctadec-11-enoyl-sn-glycerol 3-phosphate -> 1,2-Diacyl-sn-glycerol (dioctadec-11-enoyl, n-C18:1) + Phosphate | periplasm | - | - | -
Phosphatidylglycerol phosphate phosphatase (periplasm, n-C16:0) | H2O + Phosphatidylglycerophosphate (dihexadecanoyl, n-C16:0) -> Phosphatidylglycerol (dihexadecanoyl, n-C16:0) + Phosphate | periplasm | 3.1.3.27 | - | -
Phosphatidylglycerol phosphate phosphatase (periplasm, n-C18:0) | H2O + Phosphatidylglycerophosphate (dioctadecanoyl, n-C18:0) -> Phosphatidylglycerol (dioctadecanoyl, n-C18:0) + Phosphate | periplasm | 3.1.3.27 | - | -
Phospholipase A1 (phosphatidylethanolamine, n-C12:0) (periplasm) | H2O + Phosphatidylethanolamine (didodecanoyl, n-C12:0) -> 2-Acyl-sn-glycero-3-phosphoethanolamine (n-C12:0) + Dodecanoate (n-C12:0) + H+ | periplasm | - | - | -
Phospholipase A1 (phosphatidylethanolamine, n-C14:0) (periplasm) | H2O + Phosphatidylethanolamine (ditetradecanoyl, n-C14:0) -> 2-Acyl-sn-glycero-3-phosphoethanolamine (n-C14:0) + H+ + Tetradecanoate (n-C14:0) | periplasm | - | - | -
Phospholipase A1 (phosphatidylethanolamine, n-C14:1) (periplasm) | H2O + Phosphatidylethanolamine (ditetradec-7-enoyl, n-C14:1) -> 2-Acyl-sn-glycero-3-phosphoethanolamine (n-C14:1) + H+ + Tetradecenoate (n-C14:1) | periplasm | - | - | -
Phospholipase A1 (phosphatidylethanolamine, n-C16:0) (periplasm) | H2O + Phosphatidylethanolamine (dihexadecanoyl, n-C16:0) -> 2-Acyl-sn-glycero-3-phosphoethanolamine (n-C16:0) + H+ + Hexadecanoate (n-C16:0) | periplasm | 3.1.1.32 | - | -
Phospholipase A1 (phosphatidylethanolamine, n-C16:1) (periplasm) | H2O + Phosphatidylethanolamine (dihexadec-9enoyl, n-C16:1) -> 2-Acyl-sn-glycero-3-phosphoethanolamine (n-C16:1) + H+ + Hexadecenoate (n-C16:1) | periplasm | - | - | -
Phospholipase A1 (phosphatidylethanolamine, n-C18:0) (periplasm) | H2O + Phosphatidylethanolamine (dioctadecanoyl, n-C18:0) -> 2-Acyl-sn-glycero-3-phosphoethanolamine (n-C18:0) + H+ + Octadecanoate (n-C18:0) | periplasm | 3.1.1.32 | - | -
Sulfite reductase | 5 H+ + 3 NADH + Sulfite -> 3 H2O + Hydrogen sulfide + 3 NAD+ | cytosol | - | - | -
CDP-Diacylglycerol pyrophostatase (C16:0, C19:0) | H2O + Cdp diacylglycerol (C16:0, C19:0) -> CMP + 2 H+ + 1,2-sn-glycerol 3-phosphate | cytosol | - | - | -
CDP-diacylglycerol synthetase (C16:0, C19:0) | CTP + H+ + 1,2-sn-glycerol 3-phosphate -> Diphosphate + Cdp diacylglycerol (C16:0, C19:0) | cytosol | - | WP_074025619.1 | -
CDAPPA190 | H2O + Cdp diacylglycerol (C19:0, C19:0) -> CMP + 2 H+ + 1,2-sn-glycerol 3-phosphate | cytosol | - | - | -
DASYN190190 | CTP + H+ + 1,2-sn-glycerol 3-phosphate -> Diphosphate + Cdp diacylglycerol (C19:0, C19:0) | cytosol | - | WP_074025619.1 | -